# VEGF signaling pathway - Chamaea fasciata (wrentit)
KEGG pathway cfai04370
Organism: Chamaea fasciata (wrentit) (Eukaryotes > Animals > Birds > Passeriformes)
Genes are placed on KEGG's reference pathway by orthology. The organism may not use every step.
Only part of this genome's gene assignments is listed here.
Class: Environmental Information Processing > Signal transduction

## Interactions and regulation (reference wiring, genes placed by orthology)
- Key: -> activation, -| inhibition, => induced expression, =| repressed expression, --- binding, -+- dissociation, ..> indirect effect, -/- lost interaction, ... state change.
- VEGFA -> KDR
- KDR -> PLCG1/PLCG2/136305534 [PLCG1]; SHC2; PTK2; PXN; CDC42; PIK3CA group (PIK3CA, PIK3CB, PIK3CD, PIK3R1, PIK3R3, PIK3R2); SRC
- PLCG1/PLCG2/136305534 [PLCG1] -> PPP3CA group (PPP3CA, PPP3CB, PPP3R1, 136302746 [PPP3C], 136304277 [PPP3C]); PLA2G4A via Calcium cation
- PLCG1/PLCG2/136305534 [PLCG1] -> PRKCA/PRKCB via Diacylglycerol
- PRKCA/PRKCB -> RAF1
- PRKCA/PRKCB -> SPHK1 (phosphorylation)
- SPHK1 ..> HRAS/KRAS/NRAS
- HRAS/KRAS/NRAS -> RAF1
- RAF1 -> MAP2K1/MAP2K2 (phosphorylation)
- MAP2K1/MAP2K2 -> MAPK1 (phosphorylation)
- MAPK1 -> PLA2G4A
- PPP3CA group -> NFATC2 (dephosphorylation)
- NFATC2 => PTGS2
- SRC -> PIK3CA group
- PIK3CA group -> RAC1/RAC2/RAC3; AKT3/AKT1/AKT2 via Phosphatidylinositol-3,4,5-trisphosphate
- AKT3/AKT1/AKT2 -| CASP9 (phosphorylation)
- CDC42 -> MAPK11 group (MAPK11, MAPK12, MAPK14, MAPK13)
- MAPK11 group -> MAPKAPK2/MAPKAPK3 (phosphorylation)
- MAPKAPK2/MAPKAPK3 -> HSPB1 (phosphorylation)

## Genes
- PIK3CA (136295174): phosphatidylinositol-4,5-bisphosphate 3-kinase catalytic subunit alpha/beta/delta [K00922; EC 2.7.1.153]
- PIK3CB (136295427): phosphatidylinositol-4,5-bisphosphate 3-kinase catalytic subunit alpha/beta/delta [K00922; EC 2.7.1.153]
- PIK3CD (136300494): phosphatidylinositol-4,5-bisphosphate 3-kinase catalytic subunit alpha/beta/delta [K00922; EC 2.7.1.153]
- PLCG1 (136298333): phosphatidylinositol phospholipase C, gamma-1 [K01116; EC 3.1.4.11]
- 136305534: phosphatidylinositol phospholipase C, gamma-1 [K01116; EC 3.1.4.11]
- PIK3R1 (136288279): phosphoinositide-3-kinase regulatory subunit alpha/beta/delta [K02649]
- PIK3R3 (136294716): phosphoinositide-3-kinase regulatory subunit alpha/beta/delta [K02649]
- PIK3R2 (136302255): phosphoinositide-3-kinase regulatory subunit alpha/beta/delta [K02649]
- PRKCA (136299049): classical protein kinase C alpha type [K02677; EC 2.7.11.13]
- HRAS (136292294): GTPase HRas [K02833]
- PPP3CA (136291338): serine/threonine-protein phosphatase 2B catalytic subunit [K04348; EC 3.1.3.16]
- PPP3CB (136294040): serine/threonine-protein phosphatase 2B catalytic subunit [K04348; EC 3.1.3.16]
- 136302746: serine/threonine-protein phosphatase 2B catalytic subunit [K04348; EC 3.1.3.16]
- 136304277: serine/threonine-protein phosphatase 2B catalytic subunit [K04348; EC 3.1.3.16]
- RAF1 (136296399): RAF proto-oncogene serine/threonine-protein kinase [K04366; EC 2.7.11.1]
- MAP2K1 (136297108): mitogen-activated protein kinase kinase 1 [K04368; EC 2.7.12.2]
- MAP2K2 (136302308): mitogen-activated protein kinase kinase 2 [K04369; EC 2.7.12.2]
- MAPK1 (136298879): mitogen-activated protein kinase 1/3 [K04371; EC 2.7.11.24]
- RAC1 (136298016): Ras-related C3 botulinum toxin substrate 1 [K04392]
- CDC42 (136300399): cell division control protein 42 [K04393]
- CASP9 (136300618): caspase 9 [K04399; EC 3.4.22.62]
- MAPK11 (136289307): p38 MAP kinase [K04441; EC 2.7.11.24]
- MAPK12 (136289308): p38 MAP kinase [K04441; EC 2.7.11.24]
- MAPK14 (136301269): p38 MAP kinase [K04441; EC 2.7.11.24]
- MAPK13 (136301270): p38 MAP kinase [K04441; EC 2.7.11.24]
- MAPKAPK2 (136301046): mitogen-activated protein kinase-activated protein kinase 2 [K04443; EC 2.7.11.1]
- MAPKAPK3 (136296598): mitogen-activated protein kinase-activated protein kinase 3 [K04444; EC 2.7.11.1]
- HSPB1 (136300004): heat shock protein beta-1 [K04455]
- AKT3 (136286681): RAC serine/threonine-protein kinase [K04456; EC 2.7.11.1]
- AKT1 (136292761): RAC serine/threonine-protein kinase [K04456; EC 2.7.11.1]
- AKT2 (136305428): RAC serine/threonine-protein kinase [K04456; EC 2.7.11.1]
- SPHK1 (136299103): sphingosine kinase [K04718; EC 2.7.1.91]
- KDR (136291090): kinase insert domain protein receptor [K05098; EC 2.7.10.1]
- VEGFA (136286618): vascular endothelial growth factor A [K05448]
- SRC (136298212): tyrosine-protein kinase Src [K05704; EC 2.7.10.2]
- PTK2 (136284900): focal adhesion kinase 1 [K05725; EC 2.7.10.2]
- PXN (136298960): paxillin [K05760]
- PLCG2 (136295931): phosphatidylinositol phospholipase C, gamma-2 [K05859; EC 3.1.4.11]
- PPP3R1 (136286323): serine/threonine-protein phosphatase 2B regulatory subunit [K06268]
- KRAS (136289709): GTPase KRas [K07827]
- NRAS (136301148): GTPase NRas [K07828]
- RAC2 (136289851): Ras-related C3 botulinum toxin substrate 2 [K07860]
- RAC3 (136299326): Ras-related C3 botulinum toxin substrate 3 [K07861]
- PTGS2 (136294460): prostaglandin-endoperoxide synthase 2 [K11987; EC 1.14.99.1]
- PLA2G4A (136294458): cytosolic phospholipase A2 [K16342; EC 3.1.1.4]
- NFATC2 (136298130): nuclear factor of activated T-cells, cytoplasmic 2 [K17332]
- SHC2 (136302364): SHC-transforming protein 2 [K17447]
- PRKCB (136297915): classical protein kinase C beta type [K19662; EC 2.7.11.13]
